One subsystem of EMBL GEMs Streptomyces silaceus ACCC40021, a genome-scale metabolic model of Streptomyces silaceus ACCC40021: 17 reactions and 20 genes.
The model file names no subsystems; reactions are grouped by the subsystem or pathway that their identifiers have in BiGG, VMH, KEGG or MetaCyc, so a group may be only a fragment of its pathway.

- Allantoate + H2O ⇌ (-)-Ureidoglycolate + Urea in the cytosol. Allantoate amidinohydrolase  reversible (EC 3.5.3.4), encoded by WP_076683851.1 or WP_076689239.1.
- ATP + Alpha-D-Ribose 5-phosphate ⇌ AMP + H+ + 5-Phospho-alpha-D-ribose 1-diphosphate in the cytosol. Phosphoribosylpyrophosphate synthetase (EC 2.7.6.1), encoded by WP_062781571.1.
- ATP + 5-Phospho-alpha-D-ribose 1-diphosphate → Diphosphate + 1-(5-Phosphoribosyl)-ATP in the cytosol. ATP phosphoribosyltransferase (EC 2.4.2.17), encoded by WP_062779630.1.
- H2O + 1-(5-Phosphoribosyl)-ATP → H+ + Diphosphate + 1-(5-Phosphoribosyl)-AMP in the cytosol. Phosphoribosyl-ATP pyrophosphatase (EC 3.6.1.31), encoded by WP_055564821.1.
- H2O + 1-(5-Phosphoribosyl)-AMP → 1-(5-Phosphoribosyl)-5-[(5-phosphoribosylamino)methylideneamino]imidazole-4-carboxamide in the cytosol. Phosphoribosyl-AMP cyclohydrolase (EC 3.5.4.19), encoded by WP_076686756.1.
- 1-(5-Phosphoribosyl)-5-[(5-phosphoribosylamino)methylideneamino]imidazole-4-carboxamide ⇌ 5-[(5-phospho-1-deoxyribulos-1-ylamino)methylideneamino]-1-(5-phosphoribosyl)imidazole-4-carboxamide in the cytosol. 1-(5-phosphoribosyl)-5-[(5-phosphoribosylamino)methylideneamino)imidazole-4-carboxamide isomerase (EC 5.3.1.16), encoded by WP_062781238.1.
- L-Glutamine + 5-[(5-phospho-1-deoxyribulos-1-ylamino)methylideneamino]-1-(5-phosphoribosyl)imidazole-4-carboxamide → 5-Amino-1-(5-Phospho-D-ribosyl)imidazole-4-carboxamide + D-erythro-1-(Imidazol-4-yl)glycerol 3-phosphate + L-Glutamate + H+ in the cytosol. Imidazole-glycerol-3-phosphate synthase (EC 4.1.3.-), encoded by WP_062781243.1 or WP_079249852.1.
- D-erythro-1-(Imidazol-4-yl)glycerol 3-phosphate → H2O + 3-(Imidazol-4-yl)-2-oxopropyl phosphate in the cytosol. Imidazoleglycerol-phosphate dehydratase (EC 4.2.1.19), encoded by WP_062781230.1.
- L-Glutamate + 3-(Imidazol-4-yl)-2-oxopropyl phosphate → 2-Oxoglutarate + L-Histidinol phosphate in the cytosol. Histidinol-phosphate transaminase (EC 2.6.1.9), encoded by WP_076685367.1 or WP_076686753.1 or WP_076686881.1.
- H2O + L-Histidinol phosphate → L-Histidinol + Phosphate in the cytosol. Histidinol-phosphatase (EC 3.1.3.15), encoded by WP_079249925.1.
- H2O + L-Histidinol + 2 NAD+ → 3 H+ + L-Histidine + 2 NADH in the cytosol. Histidinol dehydrogenase (EC 1.1.1.23), encoded by WP_076686752.1.
- L-Histidine → Ammonium + Urocanate in the cytosol. Histidase r (EC 4.3.1.3), encoded by WP_076684836.1 or WP_079250108.1.
- H2O + Urocanate → 4-Imidazolone-5-propanoate in the cytosol. Urocanase (EC 4.2.1.49), encoded by WP_076685797.1.
- H2O + 4-Imidazolone-5-propanoate → H+ + N-Formimidoyl-L-glutamate in the cytosol. Imidazolonepropionase (EC 3.5.2.7), encoded by WP_076685798.1.
- H+ + H2O + N-Formimidoyl-L-glutamate → L-Glutamate + Formamide in the cytosol. Formimidoylglutamase (EC 3.5.3.8), no gene assigned.
- 2 H+ + H2O + N-Formimidoyl-L-glutamate → Ammonia + N-Formyl-L-glutamate in the cytosol. FORGLUIH (EC 3.5.3.13), encoded by WP_076689237.1.
- H2O + N-Formyl-L-glutamate → Formate + L-Glutamate + 2 H+ in the cytosol. N-Formyl-L-glutamate amidohydrolase (EC 3.5.1.68), no gene assigned.

Subsystem: Histidine metabolism